One subsystem of EMBL GEMs Luteibacter rhizovicinus DSM 16549, a genome-scale metabolic model of Luteibacter rhizovicinus DSM 16549: 7 reactions and 7 genes.
The model file names no subsystems; reactions are grouped by the subsystem or pathway that their identifiers have in BiGG, VMH, KEGG or MetaCyc, so a group may be only a fragment of its pathway.

1. Agmatine deaminase, EC 3.5.3.12
   Agmatine + H2O -> H+ + Ammonium + N-Carbamoylputrescine  (cytosol)
   Genes: WP_046969133.1

2. N-carbamoylputrescine amidohydrolase
   2 H+ + 2 H2O + N-Carbamoylputrescine -> Bicarbonate + Ammonium + Putrescine  (cytosol)
   Genes: WP_046969132.1

3. Cyanate aminohydrolase, EC 4.2.1.104
   Cyanate + 3 H+ + Bicarbonate -> 2 CO2 + Ammonium  (cytosol)
   Genes: WP_046967659.1

4. Carboxylic acid dissociation
   CO2 + H2O <-> Carbonic acid  (cytosol)
   Genes: WP_046967160.1 or WP_046967161.1

5. Nitrate reductase (Menaquinol-8) (periplasm), EC 1.7.99.4
   Menaquinol 8 [cytosol] + Nitrate [periplasm] -> Menaquinone 8 [cytosol] + H2O [periplasm] + Nitrite [periplasm]

6. Nitric oxide dioxygenase, EC 1.14.12.17
   NADH + 2 Nitric oxide + 2 O2 -> H+ + NAD+ + 2 Nitrate  (cytosol)
   Genes: WP_046965725.1 or WP_046967794.1

7. Nitric oxide dioxygenase, EC 1.14.12.17
   NADPH + 2 Nitric oxide + 2 O2 -> H+ + NADP+ + 2 Nitrate  (cytosol)
   Genes: WP_046965725.1 or WP_046967794.1

Genes: WP_046969133.1, WP_046969132.1, WP_046967659.1, WP_046967160.1, WP_046967161.1, WP_046965725.1, WP_046967794.1

Subsystem: Nitrogen metabolism